Hippo signaling pathway - multiple species - Takifugu flavidus (sansaifugu)
KEGG pathway tfs04392
Organism: Takifugu flavidus (sansaifugu) (Eukaryotes > Animals > Fishes > other Teleostei)
The steps and any description are KEGG's general ones. This genome's genes are matched to them by orthology.
Class: Environmental Information Processing > Signal transduction

[Interactions and regulation (reference wiring, genes placed by orthology)]
  dchs2/130537378 [DCHS1_2] indirectly activates the complex of wwc1 + nf2a/nf2b + frmd6/zgc:172136/130539931 [FRMD1].
  rassf1/130523805 [RASSF1] activates stk3.
  stk3 activates lats1/lats2 and mob1a/130517373 [MOB1] by phosphorylation.
  lats1/lats2 inhibits yap1/130537183 [YAP1] by phosphorylation.
  rassf6 inhibits stk3.
  fat4 indirectly activates the complex of wwc1 + nf2a/nf2b + frmd6/zgc:172136/130539931 [FRMD1].
  csnk1e/130514707 [CSNK1E] indirectly activates the complex of wwc1 + nf2a/nf2b + frmd6/zgc:172136/130539931 [FRMD1].
  wwc1 indirectly activates the complex of sav1 + stk3.
  rassf2a/rassf4a inhibits stk3.
  wtip/ajuba/limd1a inhibits sav1 and lats1/lats2.
  yap1/130537183 [YAP1] binds tead1b group (tead1b, tead3a, 130524217 [TEAD], 130536574 [TEAD], 130536938 [TEAD]).
  dchs2/130537378 [DCHS1_2] indirectly activates the complex of wwc1 + nf2a/nf2b.
  fat4 indirectly activates the complex of wwc1 + nf2a/nf2b.
  csnk1e/130514707 [CSNK1E] indirectly activates the complex of wwc1 + nf2a/nf2b.
  wwc1 indirectly activates the complex of sav1 + stk3.
  lats1/lats2 inhibits yap1/130537183 [YAP1].
  pak1 indirectly activates tead1b group.

[Genes]
  pak1 (130535533): serine/threonine-protein kinase PAK 1 [K04409; EC 2.7.11.1]
  stk3 (130518685): serine/threonine kinase 3 [K04412]
  130517373: MOB kinase activator 1 [K06685]
  mob1a (130525640): MOB kinase activator 1 [K06685]
  lats1 (130516280): serine/threonine-protein kinase LATS1 [K08791; EC 2.7.11.1]
  lats2 (130537787): serine/threonine-protein kinase LATS2 [K08791; EC 2.7.11.1]
  130514707: casein kinase I isoform X1 [K08960; EC 2.7.11.1]
  csnk1e (130515231): casein kinase I isoform X1 [K08960; EC 2.7.11.1]
  tead1b (130521441): transcriptional enhancer factor TEF-1 isoform X1 [K09448]
  130524217: transcriptional enhancer factor TEF-5-like isoform X1 [K09448]
  tead3a (130529661): transcriptional enhancer factor TEF-5 [K09448]
  130536574: transcriptional enhancer factor TEF-3-like [K09448]
  130536938: transcriptional enhancer factor TEF-1-like [K09448]
  130523805: Ras association domain-containing protein 1 [K09850]
  rassf1 (130524158): Ras association domain-containing protein 1 [K09850]
  rassf2a (130525312): Ras association domain-containing protein 2/4 [K09851]
  rassf4a (130533717): Ras association domain-containing protein 2/4 [K09851]
  rassf6 (130517069): Ras association domain-containing protein 6 [K09854]
  dchs2 (130527087): LOW QUALITY PROTEIN: protocadherin-23 [K16507]
  130537378: protocadherin-16-like [K16507]
  fat4 (130531432): protocadherin Fat 4 [K16669]
  wtip (130514971): Wilms tumor protein 1-interacting protein homolog [K16682]
  ajuba (130523337): LOW QUALITY PROTEIN: LIM domain-containing protein ajuba [K16682]
  limd1a (130533137): LIM domain-containing protein 1 [K16682]
  nf2a (130525934): NF2, moesin-ezrin-radixin like (MERLIN) tumor suppressor a isoform X1 [K16684]
  nf2b (130537551): NF2, moesin-ezrin-radixin like (MERLIN) tumor suppressor b [K16684]
  wwc1 (130537519): protein KIBRA [K16685]
  sav1 (130539902): scaffold protein salvador [K16686]
  yap1 (130535095): transcriptional coactivator YAP1 [K16687]
  130537183: transcriptional coactivator YAP1 [K16687]
  zgc:172136 (130533679): FERM domain-containing protein 1 [K16821]
  130539931: FERM domain-containing protein 1 [K16821]
  frmd6 (130539884): FERM domain-containing protein 6 [K16822]
